MapMan bin: Multi-process regulation > TOR (Target Of Rapamycin) signalling > TOR kinase substrates
Species: Physcomitrium patens
Database: MapMan bin assignment (MapMan store resource 542)
Identifier: 27.10.2
Parent bin: Multi-process regulation > TOR (Target Of Rapamycin) signalling
Child terms with annotated genes: Multi-process regulation > TOR (Target Of Rapamycin) signalling > TOR kinase substrates > TOR-dependent kinase (S6K) (3); Multi-process regulation > TOR (Target Of Rapamycin) signalling > TOR kinase substrates > TOR-dependent regulatory protein (MRF) of protein translation (3); Multi-process regulation > TOR (Target Of Rapamycin) signalling > TOR kinase substrates > TOR-dependent regulatory protein (TAP46) of protein phosphatase complex (2)

Multi-process regulation > TOR (Target Of Rapamycin) signalling > TOR kinase substrates > TOR-dependent kinase (S6K) (3):
pp3c12_22360v3.1, pp3c16_24840v3.1, pp3c25_14820v3.1

Multi-process regulation > TOR (Target Of Rapamycin) signalling > TOR kinase substrates > TOR-dependent regulatory protein (MRF) of protein translation (3):
- pp3c5_1690v3.1
- pp3c27_6350v3.1
- pp3c16_12950v3.1

Multi-process regulation > TOR (Target Of Rapamycin) signalling > TOR kinase substrates > TOR-dependent regulatory protein (TAP46) of protein phosphatase complex (2):
- pp3c27_2200v3.1
- pp3c27_2230v3.1
